Peptide metabolism in Klebsiella oxytoca ERR2221335
Subsystem of AGORA2 Klebsiella oxytoca ERR2221335, a genome-scale metabolic model of Klebsiella oxytoca ERR2221335, version 2.01. It holds 18 reactions and 8 genes.
Reactions are grouped by the subsystem they have in other AGORA2 strains.

- L-alanyl-L-aspartate + H2O <=> L-alanine + L-aspartate in the cytoplasm. Hydrolysis of L-alanyl-L-aspartate (EC 3.4.11.23), encoded by ERR2221335.contigs.RAST.CDS.5106 or ERR2221335.contigs.RAST.CDS.2021 or ERR2221335.contigs.RAST.CDS.5160 or ERR2221335.contigs.RAST.CDS.2816 or ERR2221335.contigs.RAST.CDS.233 or ERR2221335.contigs.RAST.CDS.4692 or ERR2221335.contigs.RAST.CDS.1316 or ERR2221335.contigs.RAST.CDS.3152 or ERR2221335.contigs.RAST.CDS.1316. MetaNetX MNXR63966.
- L-alanyl-L-glutamine + H2O <=> L-alanine + L-glutamine in the cytoplasm. Hydrolysis of L-alanyl-L-glutamine (EC 3.4.11.23), encoded by ERR2221335.contigs.RAST.CDS.2021 or ERR2221335.contigs.RAST.CDS.5106 or ERR2221335.contigs.RAST.CDS.5160 or ERR2221335.contigs.RAST.CDS.2816 or ERR2221335.contigs.RAST.CDS.233 or ERR2221335.contigs.RAST.CDS.4692 or ERR2221335.contigs.RAST.CDS.1316 or ERR2221335.contigs.RAST.CDS.3152 or ERR2221335.contigs.RAST.CDS.1316. MetaNetX MNXR63967.
- L-alanyl-L-glutamate + H2O <=> L-alanine + L-glutamate in the cytoplasm. Hydrolysis of L-alanyl-L-glutamate (EC 3.4.11.23), encoded by ERR2221335.contigs.RAST.CDS.5106 or ERR2221335.contigs.RAST.CDS.2021 or ERR2221335.contigs.RAST.CDS.5160 or ERR2221335.contigs.RAST.CDS.2816 or ERR2221335.contigs.RAST.CDS.233 or ERR2221335.contigs.RAST.CDS.4692 or ERR2221335.contigs.RAST.CDS.1316 or ERR2221335.contigs.RAST.CDS.3152 or ERR2221335.contigs.RAST.CDS.1316. MetaNetX MNXR46338.
- L-alanylglycine + H2O <=> L-alanine + Glycine in the cytoplasm. Hydrolysis of L-alanylglycine (EC 3.4.11.23), encoded by ERR2221335.contigs.RAST.CDS.2021 or ERR2221335.contigs.RAST.CDS.5106 or ERR2221335.contigs.RAST.CDS.5160 or ERR2221335.contigs.RAST.CDS.2816 or ERR2221335.contigs.RAST.CDS.233 or ERR2221335.contigs.RAST.CDS.4692 or ERR2221335.contigs.RAST.CDS.1316 or ERR2221335.contigs.RAST.CDS.3152 or ERR2221335.contigs.RAST.CDS.1316. MetaNetX MNXR63968.
- L-alanyl-L-histidine + H2O <=> L-alanine + L-histidine in the cytoplasm. Hydrolysis of L-alanyl-L-histidine (EC 3.4.11.23), encoded by ERR2221335.contigs.RAST.CDS.5106 or ERR2221335.contigs.RAST.CDS.2021 or ERR2221335.contigs.RAST.CDS.5160 or ERR2221335.contigs.RAST.CDS.2816 or ERR2221335.contigs.RAST.CDS.233 or ERR2221335.contigs.RAST.CDS.4692 or ERR2221335.contigs.RAST.CDS.1316 or ERR2221335.contigs.RAST.CDS.3152 or ERR2221335.contigs.RAST.CDS.1316. MetaNetX MNXR63969.
- L-alanyl-L-leucine + H2O <=> L-alanine + L-leucine in the cytoplasm. Hydrolysis of L-alanyl-L-leucine (EC 3.4.11.23), encoded by ERR2221335.contigs.RAST.CDS.5106 or ERR2221335.contigs.RAST.CDS.2021 or ERR2221335.contigs.RAST.CDS.2816 or ERR2221335.contigs.RAST.CDS.5160 or ERR2221335.contigs.RAST.CDS.233 or ERR2221335.contigs.RAST.CDS.4692 or ERR2221335.contigs.RAST.CDS.1316 or ERR2221335.contigs.RAST.CDS.3152 or ERR2221335.contigs.RAST.CDS.1316. MetaNetX MNXR14387.
- L-alanyl-L-threonine + H2O <=> L-alanine + L-threonine in the cytoplasm. Hydrolysis of L-alanyl-L-threonine (EC 3.4.11.23), encoded by ERR2221335.contigs.RAST.CDS.2021 or ERR2221335.contigs.RAST.CDS.5106 or ERR2221335.contigs.RAST.CDS.2816 or ERR2221335.contigs.RAST.CDS.5160 or ERR2221335.contigs.RAST.CDS.233 or ERR2221335.contigs.RAST.CDS.4692 or ERR2221335.contigs.RAST.CDS.1316 or ERR2221335.contigs.RAST.CDS.3152 or ERR2221335.contigs.RAST.CDS.1316. MetaNetX MNXR80879.
- H2O + L-methionyl-L-alanine <=> L-alanine + L-methionine in the cytoplasm. Hydrolysis of L-methionyl-L-alanine (EC 3.4.11.23), encoded by ERR2221335.contigs.RAST.CDS.2021 or ERR2221335.contigs.RAST.CDS.5106 or ERR2221335.contigs.RAST.CDS.2816 or ERR2221335.contigs.RAST.CDS.5160 or ERR2221335.contigs.RAST.CDS.233 or ERR2221335.contigs.RAST.CDS.4692 or ERR2221335.contigs.RAST.CDS.1316 or ERR2221335.contigs.RAST.CDS.3152 or ERR2221335.contigs.RAST.CDS.1316. MetaNetX MNXR80876.
- Glycyl-L-methionine + H2O <=> Glycine + L-methionine in the cytoplasm. Hydrolysis of Glycyl-L-methionine (EC 3.4.11.23), encoded by ERR2221335.contigs.RAST.CDS.2021 or ERR2221335.contigs.RAST.CDS.5106 or ERR2221335.contigs.RAST.CDS.5160 or ERR2221335.contigs.RAST.CDS.2816 or ERR2221335.contigs.RAST.CDS.233 or ERR2221335.contigs.RAST.CDS.4692 or ERR2221335.contigs.RAST.CDS.1316 or ERR2221335.contigs.RAST.CDS.3152 or ERR2221335.contigs.RAST.CDS.1316. MetaNetX MNXR63965.
- Glycyl-L-asparagine + H2O <=> L-asparagine + Glycine in the cytoplasm. Hydrolysis of Glycyl-L-asparagine (EC 3.4.11.23), encoded by ERR2221335.contigs.RAST.CDS.5106 or ERR2221335.contigs.RAST.CDS.2021 or ERR2221335.contigs.RAST.CDS.2816 or ERR2221335.contigs.RAST.CDS.5160 or ERR2221335.contigs.RAST.CDS.233 or ERR2221335.contigs.RAST.CDS.4692 or ERR2221335.contigs.RAST.CDS.1316 or ERR2221335.contigs.RAST.CDS.3152 or ERR2221335.contigs.RAST.CDS.1316. MetaNetX MNXR63971.
- Glycyl-L-aspartate + H2O <=> L-aspartate + Glycine in the cytoplasm. Hydrolysis of Glycyl-L-aspartate (EC 3.4.11.23), encoded by ERR2221335.contigs.RAST.CDS.5106 or ERR2221335.contigs.RAST.CDS.2021 or ERR2221335.contigs.RAST.CDS.2816 or ERR2221335.contigs.RAST.CDS.5160 or ERR2221335.contigs.RAST.CDS.233 or ERR2221335.contigs.RAST.CDS.4692 or ERR2221335.contigs.RAST.CDS.1316 or ERR2221335.contigs.RAST.CDS.3152 or ERR2221335.contigs.RAST.CDS.1316. MetaNetX MNXR63975.
- Glycyl-L-glutamine + H2O <=> L-glutamine + Glycine in the cytoplasm. Hydrolysis of Glycyl-L-glutamine (EC 3.4.11.23), encoded by ERR2221335.contigs.RAST.CDS.5106 or ERR2221335.contigs.RAST.CDS.2021 or ERR2221335.contigs.RAST.CDS.2816 or ERR2221335.contigs.RAST.CDS.5160 or ERR2221335.contigs.RAST.CDS.233 or ERR2221335.contigs.RAST.CDS.4692 or ERR2221335.contigs.RAST.CDS.1316 or ERR2221335.contigs.RAST.CDS.3152 or ERR2221335.contigs.RAST.CDS.1316. MetaNetX MNXR63972.
- Glycyl-L-glutamate + H2O <=> L-glutamate + Glycine in the cytoplasm. Hydrolysis of Glycyl-L-glutamate (EC 3.4.11.23), encoded by ERR2221335.contigs.RAST.CDS.5106 or ERR2221335.contigs.RAST.CDS.2021 or ERR2221335.contigs.RAST.CDS.2816 or ERR2221335.contigs.RAST.CDS.5160 or ERR2221335.contigs.RAST.CDS.233 or ERR2221335.contigs.RAST.CDS.4692 or ERR2221335.contigs.RAST.CDS.1316 or ERR2221335.contigs.RAST.CDS.3152 or ERR2221335.contigs.RAST.CDS.1316. MetaNetX MNXR63973.
- Glycylleucine + H2O <=> Glycine + L-leucine in the cytoplasm. Hydrolysis of Glycylleucine (EC 3.4.11.2), encoded by ERR2221335.contigs.RAST.CDS.2021 or ERR2221335.contigs.RAST.CDS.5106 or ERR2221335.contigs.RAST.CDS.2816 or ERR2221335.contigs.RAST.CDS.5160 or ERR2221335.contigs.RAST.CDS.233 or ERR2221335.contigs.RAST.CDS.4692 or ERR2221335.contigs.RAST.CDS.1316 or ERR2221335.contigs.RAST.CDS.3152 or ERR2221335.contigs.RAST.CDS.1316. MetaNetX MNXR100349.
- Glycylphenylalanine + H2O <=> Glycine + L-phenylalanine in the cytoplasm. Hydrolysis of Glycylphenylalanine (EC 3.4.11.2), encoded by ERR2221335.contigs.RAST.CDS.2021 or ERR2221335.contigs.RAST.CDS.5106 or ERR2221335.contigs.RAST.CDS.5160 or ERR2221335.contigs.RAST.CDS.2816 or ERR2221335.contigs.RAST.CDS.233 or ERR2221335.contigs.RAST.CDS.4692 or ERR2221335.contigs.RAST.CDS.1316 or ERR2221335.contigs.RAST.CDS.3152 or ERR2221335.contigs.RAST.CDS.1316. MetaNetX MNXR100357.
- Glycylproline + H2O <=> Glycine + L-proline in the cytoplasm. Hydrolysis of Prolylglycine (EC 3.4.13.18), encoded by ERR2221335.contigs.RAST.CDS.2021 or ERR2221335.contigs.RAST.CDS.5106 or ERR2221335.contigs.RAST.CDS.2816 or ERR2221335.contigs.RAST.CDS.5160 or ERR2221335.contigs.RAST.CDS.233 or ERR2221335.contigs.RAST.CDS.4692 or ERR2221335.contigs.RAST.CDS.1316 or ERR2221335.contigs.RAST.CDS.3152 or ERR2221335.contigs.RAST.CDS.1316. MetaNetX MNXR100360.
- Glycyl-L-tyrosine + H2O <=> Glycine + L-tyrosine in the cytoplasm. Hydrolysis of Glycyl-L-tyrosine (EC 3.4.11.23), encoded by ERR2221335.contigs.RAST.CDS.2021 or ERR2221335.contigs.RAST.CDS.5106 or ERR2221335.contigs.RAST.CDS.2816 or ERR2221335.contigs.RAST.CDS.5160 or ERR2221335.contigs.RAST.CDS.233 or ERR2221335.contigs.RAST.CDS.4692 or ERR2221335.contigs.RAST.CDS.1316 or ERR2221335.contigs.RAST.CDS.3152 or ERR2221335.contigs.RAST.CDS.1316. MetaNetX MNXR29607.
- Gly-Cys + H2O => L-cysteine + Glycine in the cytoplasm. Gly-Cys aminopeptidase, encoded by ERR2221335.contigs.RAST.CDS.5106 or ERR2221335.contigs.RAST.CDS.2021 or ERR2221335.contigs.RAST.CDS.5160 or ERR2221335.contigs.RAST.CDS.2816 or ERR2221335.contigs.RAST.CDS.233 or ERR2221335.contigs.RAST.CDS.4692 or ERR2221335.contigs.RAST.CDS.1316 or ERR2221335.contigs.RAST.CDS.3152 or ERR2221335.contigs.RAST.CDS.1316. MetaNetX MNXR29604.